Lipid A biosynthesis in Nocardiopsis alba ATCC BAA-2165

Genome GCF_000294515.1 (Actinomycetota); 1 of 9 orthologous groups present.

- LpxP, Palmitoleoyl-ACP: Kdo2-lipid-IV acyltransferase (COG1560; EC 2.3.1.242): B005_RS16895 (WP_014909968.1, 310 aa)
Not found in this genome: LpxA (COG1043), LpxC (COG0774), LpxD (COG1044), LpxB (COG0763), LpxK (COG1663), KdsA (COG2877), KdsB (COG1212), KdtA (COG1519)
